Fatty acid beta-oxidation in Pseudooceanicola spongiae

Class: Lipid metabolism. Proteins placed by automatic annotation (unreviewed entries).

Member: 3-hydroxyacyl-CoA dehydrogenase (EC 1.1.1.35). Genes: F3W81_00790 (A0A7L9WHU4), F3W81_13675 (A0A7L9WNG2)
  a (3S)-3-hydroxyacyl-CoA + NAD(+) = a 3-oxoacyl-CoA + NADH + H(+) [RHEA:22432]
Other members. Genes: F3W81_09795 (A0A7L9WMW8)
